Organism: Oryza sativa Japonica Group
Source: PlantRegMap

Genes with the motif in their promoter (1269):
ChrSy.fgenesh.gene.39, ChrSy.fgenesh.gene.6, ChrSy.fgenesh.gene.62, ChrSy.fgenesh.gene.72, ChrUn.fgenesh.gene.88, IRX9L, LOC_Os01g01850, LOC_Os01g02010, LOC_Os01g02230, LOC_Os01g02260, LOC_Os01g02480, LOC_Os01g02530, LOC_Os01g02650, LOC_Os01g02830, LOC_Os01g02840, LOC_Os01g03780, LOC_Os01g04640, LOC_Os01g04980, LOC_Os01g06100, LOC_Os01g06160, LOC_Os01g06180, LOC_Os01g06340, LOC_Os01g06350, LOC_Os01g06360, LOC_Os01g06390,
LOC_Os01g06400, LOC_Os01g06410, LOC_Os01g06420, LOC_Os01g06510, LOC_Os01g07000, LOC_Os01g09050, LOC_Os01g09170, LOC_Os01g09520, LOC_Os01g11320, LOC_Os01g12360, LOC_Os01g12590, LOC_Os01g12990, LOC_Os01g13890, LOC_Os01g13980, LOC_Os01g14020, LOC_Os01g14340, LOC_Os01g14570, LOC_Os01g14720, LOC_Os01g15300, LOC_Os01g15640, LOC_Os01g15760, LOC_Os01g15900, LOC_Os01g16050, LOC_Os01g16740, LOC_Os01g16790,
LOC_Os01g17260, LOC_Os01g17360, LOC_Os01g17460, LOC_Os01g18700, LOC_Os01g19110, LOC_Os01g19190, LOC_Os01g19280, LOC_Os01g19620, LOC_Os01g19910, LOC_Os01g21530, LOC_Os01g21730, LOC_Os01g21820, LOC_Os01g22420, LOC_Os01g22620, LOC_Os01g22630, LOC_Os01g22750, LOC_Os01g23080, LOC_Os01g23100, LOC_Os01g23110, LOC_Os01g23540, LOC_Os01g23760, LOC_Os01g23770, LOC_Os01g23830, LOC_Os01g24630, LOC_Os01g25580,
LOC_Os01g27000, LOC_Os01g27110, LOC_Os01g27600, LOC_Os01g27920, LOC_Os01g28474, LOC_Os01g28870, LOC_Os01g29170, LOC_Os01g31180, LOC_Os01g31660, LOC_Os01g31730, LOC_Os01g32750, LOC_Os01g34040, LOC_Os01g34780, LOC_Os01g34800, LOC_Os01g35080, LOC_Os01g35090, LOC_Os01g35390, LOC_Os01g35480, LOC_Os01g35740, LOC_Os01g37070, LOC_Os01g37250, LOC_Os01g37540, LOC_Os01g37940, LOC_Os01g38160, LOC_Os01g38244,
LOC_Os01g38540, LOC_Os01g38790, LOC_Os01g39040, LOC_Os01g40290, LOC_Os01g40790, LOC_Os01g40810, LOC_Os01g40930, LOC_Os01g41070, LOC_Os01g41460, LOC_Os01g41690, LOC_Os01g43300, LOC_Os01g43740, LOC_Os01g43800, LOC_Os01g45210, LOC_Os01g45590, LOC_Os01g45690, LOC_Os01g45810, LOC_Os01g46770, LOC_Os01g47030, LOC_Os01g47170, LOC_Os01g49640, LOC_Os01g49980, LOC_Os01g50240, LOC_Os01g50290, LOC_Os01g50300,
LOC_Os01g50450, LOC_Os01g50640, LOC_Os01g51080, LOC_Os01g52470, LOC_Os01g52950, LOC_Os01g53260, LOC_Os01g54660, LOC_Os01g54950, LOC_Os01g55910, LOC_Os01g57270, LOC_Os01g57450, LOC_Os01g60220, LOC_Os01g60470, LOC_Os01g60620, LOC_Os01g60970, LOC_Os01g61640, LOC_Os01g61660, LOC_Os01g63100, LOC_Os01g64200, LOC_Os01g64600, LOC_Os01g66530, LOC_Os01g68920, LOC_Os01g68930, LOC_Os01g70900, LOC_Os01g71106,
LOC_Os01g71520, LOC_Os01g72320, LOC_Os01g74080, LOC_Os01g74090, LOC_Os01g74230, LOC_Os01g74260, LOC_Os02g01390, LOC_Os02g01950, LOC_Os02g02524, LOC_Os02g04150, LOC_Os02g04180, LOC_Os02g04310, LOC_Os02g05070, LOC_Os02g05640, LOC_Os02g05850, LOC_Os02g06050, LOC_Os02g06510, LOC_Os02g07070, LOC_Os02g07290, LOC_Os02g07370, LOC_Os02g07540, LOC_Os02g07570, LOC_Os02g07628, LOC_Os02g07940, LOC_Os02g07970,
LOC_Os02g08140, LOC_Os02g08480, LOC_Os02g09420, LOC_Os02g09550, LOC_Os02g09640, LOC_Os02g10010, LOC_Os02g11720, LOC_Os02g12450, LOC_Os02g12980, LOC_Os02g13965, LOC_Os02g13990, LOC_Os02g14100, LOC_Os02g15150, LOC_Os02g15190, LOC_Os02g15510, LOC_Os02g16809, LOC_Os02g16839, LOC_Os02g16950, LOC_Os02g16980, LOC_Os02g17050, LOC_Os02g17430, LOC_Os02g17820, LOC_Os02g18290, LOC_Os02g19700, LOC_Os02g19770,
LOC_Os02g20010, LOC_Os02g20220, LOC_Os02g21220, LOC_Os02g21310, LOC_Os02g21780, LOC_Os02g22400, LOC_Os02g24354, LOC_Os02g24500, LOC_Os02g24790, LOC_Os02g24930, LOC_Os02g25430, LOC_Os02g25720, LOC_Os02g26110, LOC_Os02g26920, LOC_Os02g27090, LOC_Os02g27230, LOC_Os02g28790, LOC_Os02g29140, LOC_Os02g30040, LOC_Os02g30130, LOC_Os02g31180, LOC_Os02g32090, LOC_Os02g33280, LOC_Os02g33840, LOC_Os02g34180,
LOC_Os02g34320, LOC_Os02g35800, LOC_Os02g36880, LOC_Os02g37250, LOC_Os02g37260, LOC_Os02g37300, LOC_Os02g38270, LOC_Os02g38380, LOC_Os02g38520, LOC_Os02g38610, LOC_Os02g38980, LOC_Os02g39110, LOC_Os02g39930, LOC_Os02g40370, LOC_Os02g40480, LOC_Os02g40860, LOC_Os02g42970, LOC_Os02g44410, LOC_Os02g46040, LOC_Os02g47270, LOC_Os02g47690, LOC_Os02g48100, LOC_Os02g48420, LOC_Os02g48860, LOC_Os02g50090,
LOC_Os02g51404, LOC_Os02g51520, LOC_Os02g51810, LOC_Os02g52100, LOC_Os02g52520, LOC_Os02g52590, LOC_Os02g53550, LOC_Os02g54210, LOC_Os02g54290, LOC_Os02g55260, LOC_Os02g55270, LOC_Os02g56060, LOC_Os02g56120, LOC_Os02g56640, LOC_Os02g57100, LOC_Os02g58040, LOC_Os02g58670, LOC_Os02g58710, LOC_Os02g58750, LOC_Os02g58780, LOC_Os03g01040, LOC_Os03g01080, LOC_Os03g01380, LOC_Os03g02350, LOC_Os03g02630,
LOC_Os03g03250, LOC_Os03g03970, LOC_Os03g04040, LOC_Os03g04450, LOC_Os03g04590, LOC_Os03g04780, LOC_Os03g04850, LOC_Os03g05010, LOC_Os03g05570, LOC_Os03g05680, LOC_Os03g05920, LOC_Os03g06040, LOC_Os03g06260, LOC_Os03g06560, LOC_Os03g07030, LOC_Os03g07060, LOC_Os03g07360, LOC_Os03g07640, LOC_Os03g07770, LOC_Os03g08970, LOC_Os03g10100, LOC_Os03g10660, LOC_Os03g11110, LOC_Os03g12460, LOC_Os03g12610,
LOC_Os03g13400, LOC_Os03g13900, LOC_Os03g14930, LOC_Os03g15440, LOC_Os03g15620, LOC_Os03g16020, LOC_Os03g16030, LOC_Os03g16280, LOC_Os03g16300, LOC_Os03g19150, LOC_Os03g19640, LOC_Os03g21180, LOC_Os03g21360, LOC_Os03g22990, LOC_Os03g24270, LOC_Os03g24360, LOC_Os03g24530, LOC_Os03g25130, LOC_Os03g25140, LOC_Os03g25680, LOC_Os03g27140, LOC_Os03g27484, LOC_Os03g29220, LOC_Os03g29270, LOC_Os03g29650,
LOC_Os03g30088, LOC_Os03g30630, LOC_Os03g30990, LOC_Os03g31650, LOC_Os03g32720, LOC_Os03g33042, LOC_Os03g33780, LOC_Os03g35620, LOC_Os03g35630, LOC_Os03g36860, LOC_Os03g36960, LOC_Os03g37394, LOC_Os03g37430, LOC_Os03g39590, LOC_Os03g39780, LOC_Os03g39830, LOC_Os03g39920, LOC_Os03g40160, LOC_Os03g40970, LOC_Os03g42660, LOC_Os03g43580, LOC_Os03g44390, LOC_Os03g44580, LOC_Os03g45340, LOC_Os03g45490,
LOC_Os03g46220, LOC_Os03g46970, LOC_Os03g47500, LOC_Os03g48674, LOC_Os03g50970, LOC_Os03g51310, LOC_Os03g51360, LOC_Os03g51780, LOC_Os03g51870, LOC_Os03g52190, LOC_Os03g52520, LOC_Os03g52530, LOC_Os03g52560, LOC_Os03g52810, LOC_Os03g53430, LOC_Os03g53810, LOC_Os03g54960, LOC_Os03g55050, LOC_Os03g55784, LOC_Os03g55830, LOC_Os03g56090, LOC_Os03g56180, LOC_Os03g56572, LOC_Os03g57370, LOC_Os03g57480,
LOC_Os03g57540, LOC_Os03g58010, LOC_Os03g58600, LOC_Os03g59410, LOC_Os03g60710, LOC_Os03g61650, LOC_Os03g62410, LOC_Os03g62800, LOC_Os03g63630, LOC_Os03g63790, LOC_Os03g64200, LOC_Os04g01010, LOC_Os04g01210, LOC_Os04g01620, LOC_Os04g02500, LOC_Os04g02710, LOC_Os04g03120, LOC_Os04g03450, LOC_Os04g03790, LOC_Os04g03930, LOC_Os04g03940, LOC_Os04g04280, LOC_Os04g05210, LOC_Os04g05520, LOC_Os04g05630,
LOC_Os04g05670, LOC_Os04g06620, LOC_Os04g07000, LOC_Os04g07010, LOC_Os04g07020, LOC_Os04g07390, LOC_Os04g07800, LOC_Os04g08370, LOC_Os04g08440, LOC_Os04g08550, LOC_Os04g09284, LOC_Os04g09530, LOC_Os04g09690, LOC_Os04g09840, LOC_Os04g10180, LOC_Os04g10200, LOC_Os04g10280, LOC_Os04g10720, LOC_Os04g11180, LOC_Os04g11300, LOC_Os04g11500, LOC_Os04g11810, LOC_Os04g12660, LOC_Os04g12720, LOC_Os04g12760,
LOC_Os04g12900, LOC_Os04g12950, LOC_Os04g12970, LOC_Os04g13030, LOC_Os04g13040, LOC_Os04g13340, LOC_Os04g14500, LOC_Os04g14654, LOC_Os04g14760, LOC_Os04g14860, LOC_Os04g14920, LOC_Os04g14950, LOC_Os04g15610, LOC_Os04g15630, LOC_Os04g16370, LOC_Os04g16390, LOC_Os04g16550, LOC_Os04g16560, LOC_Os04g16620, LOC_Os04g17260, LOC_Os04g17760, LOC_Os04g19700, LOC_Os04g19720, LOC_Os04g19900, LOC_Os04g19920,
LOC_Os04g20010, LOC_Os04g20350, LOC_Os04g20630, LOC_Os04g20940, LOC_Os04g21270, LOC_Os04g21310, LOC_Os04g21400, LOC_Os04g21770, LOC_Os04g21800, LOC_Os04g21900, LOC_Os04g23010, LOC_Os04g23060, LOC_Os04g23870, LOC_Os04g24030, LOC_Os04g24040, LOC_Os04g24430, LOC_Os04g24590, LOC_Os04g25600, LOC_Os04g25910, LOC_Os04g26020, LOC_Os04g26030, LOC_Os04g27230, LOC_Os04g27520, LOC_Os04g27830, LOC_Os04g27890,
LOC_Os04g29180, LOC_Os04g29640, LOC_Os04g30640, LOC_Os04g30870, LOC_Os04g31440, LOC_Os04g31500, LOC_Os04g31860, LOC_Os04g32270, LOC_Os04g32730, LOC_Os04g33770, LOC_Os04g33830, LOC_Os04g34230, LOC_Os04g35330, LOC_Os04g35950, LOC_Os04g37830, LOC_Os04g38160, LOC_Os04g39400, LOC_Os04g39540, LOC_Os04g39710, LOC_Os04g39740, LOC_Os04g39990, LOC_Os04g40220, LOC_Os04g40920, LOC_Os04g41400, LOC_Os04g42100,
LOC_Os04g42150, LOC_Os04g42710, LOC_Os04g43240, LOC_Os04g43970, LOC_Os04g43980, LOC_Os04g44480, LOC_Os04g44960, LOC_Os04g45540, LOC_Os04g45590, LOC_Os04g45770, LOC_Os04g46330, LOC_Os04g46500, LOC_Os04g46690, LOC_Os04g47460, LOC_Os04g47740, LOC_Os04g48094, LOC_Os04g48110, LOC_Os04g49380, LOC_Os04g50010, LOC_Os04g50160, LOC_Os04g51230, LOC_Os04g51540, LOC_Os04g52190, LOC_Os04g52550, LOC_Os04g53280,
LOC_Os04g53290, LOC_Os04g53870, LOC_Os04g54170, LOC_Os04g54260, LOC_Os04g54700, LOC_Os04g55530, LOC_Os04g55820, LOC_Os04g55910, LOC_Os04g56750, LOC_Os04g57260, LOC_Os04g57460, LOC_Os04g57640, LOC_Os04g59100, LOC_Os04g59180, LOC_Os04g59220, LOC_Os04g59290, LOC_Os05g01400, LOC_Os05g01670, LOC_Os05g02130, LOC_Os05g02340, LOC_Os05g02860, LOC_Os05g02950, LOC_Os05g03090, LOC_Os05g03730, LOC_Os05g03860,
LOC_Os05g04040, LOC_Os05g04320, LOC_Os05g04330, LOC_Os05g04420, LOC_Os05g04980, LOC_Os05g05000, LOC_Os05g05080, LOC_Os05g05280, LOC_Os05g05470, LOC_Os05g05880, LOC_Os05g06190, LOC_Os05g06640, LOC_Os05g06870, LOC_Os05g07540, LOC_Os05g08320, LOC_Os05g08490, LOC_Os05g09040, LOC_Os05g09110, LOC_Os05g09480, LOC_Os05g10490, LOC_Os05g10540, LOC_Os05g10620, LOC_Os05g10870, LOC_Os05g13740, LOC_Os05g14340,
LOC_Os05g15290, LOC_Os05g15970, LOC_Os05g16120, LOC_Os05g16560, LOC_Os05g16570, LOC_Os05g16700, LOC_Os05g17820, LOC_Os05g18160, LOC_Os05g18510, LOC_Os05g18550, LOC_Os05g18930, LOC_Os05g19210, LOC_Os05g20260, LOC_Os05g20350, LOC_Os05g20400, LOC_Os05g20440, LOC_Os05g21100, LOC_Os05g21170, LOC_Os05g22450, LOC_Os05g23150, LOC_Os05g23380, LOC_Os05g23500, LOC_Os05g23610, LOC_Os05g24250, LOC_Os05g24460,
LOC_Os05g24740, LOC_Os05g24960, LOC_Os05g25690, LOC_Os05g25990, LOC_Os05g26570, LOC_Os05g26660, LOC_Os05g27190, LOC_Os05g27250, LOC_Os05g27290, LOC_Os05g27430, LOC_Os05g27590, LOC_Os05g28570, LOC_Os05g28660, LOC_Os05g28680, LOC_Os05g28900, LOC_Os05g28920, LOC_Os05g30050, LOC_Os05g30820, LOC_Os05g31410, LOC_Os05g31440, LOC_Os05g31860, LOC_Os05g32050, LOC_Os05g32240, LOC_Os05g32860, LOC_Os05g32900,
LOC_Os05g33010, LOC_Os05g33020, LOC_Os05g33980, LOC_Os05g34090, LOC_Os05g34620, LOC_Os05g34880, LOC_Os05g34890, LOC_Os05g36170, LOC_Os05g37080, LOC_Os05g37270, LOC_Os05g37380, LOC_Os05g37590, LOC_Os05g38100, LOC_Os05g38770, LOC_Os05g40384, LOC_Os05g40400, LOC_Os05g40430, LOC_Os05g40520, LOC_Os05g40660, LOC_Os05g40680, LOC_Os05g40870, LOC_Os05g41150, LOC_Os05g41700, LOC_Os05g41770, LOC_Os05g41850,
LOC_Os05g42320, LOC_Os05g42960, LOC_Os05g43000, LOC_Os05g43730, LOC_Os05g43990, LOC_Os05g44460, LOC_Os05g44660, LOC_Os05g44880, LOC_Os05g45500, LOC_Os05g45620, LOC_Os05g45800, LOC_Os05g46130, LOC_Os05g46190, LOC_Os05g46600, LOC_Os05g46660, LOC_Os05g47450, LOC_Os05g48416, LOC_Os05g48880, LOC_Os05g49570, LOC_Os05g50520, LOC_Os05g51130, LOC_Os05g51990, LOC_Os06g01420, LOC_Os06g01560, LOC_Os06g01730,
LOC_Os06g02600, LOC_Os06g02940, LOC_Os06g03090, LOC_Os06g03190, LOC_Os06g05040, LOC_Os06g05470, LOC_Os06g05850, LOC_Os06g08510, LOC_Os06g08550, LOC_Os06g08950, LOC_Os06g09330, LOC_Os06g10530, LOC_Os06g11110, LOC_Os06g12270, LOC_Os06g12710, LOC_Os06g14120, LOC_Os06g14140, LOC_Os06g14570, LOC_Os06g15970, LOC_Os06g16230, LOC_Os06g16320, LOC_Os06g16440, LOC_Os06g17040, LOC_Os06g17150, LOC_Os06g17820,
LOC_Os06g20170, LOC_Os06g21180, LOC_Os06g22770, LOC_Os06g23170, LOC_Os06g24020, LOC_Os06g24810, LOC_Os06g26120, LOC_Os06g27750, LOC_Os06g27930, LOC_Os06g28100, LOC_Os06g29030, LOC_Os06g29140, LOC_Os06g29210, LOC_Os06g29650, LOC_Os06g29760, LOC_Os06g31000, LOC_Os06g31250, LOC_Os06g31310, LOC_Os06g31370, LOC_Os06g32690, LOC_Os06g32870, LOC_Os06g33430, LOC_Os06g33530, LOC_Os06g33860, LOC_Os06g33890,
LOC_Os06g34610, LOC_Os06g34760, LOC_Os06g34870, LOC_Os06g35030, LOC_Os06g35460, LOC_Os06g36110, LOC_Os06g36970, LOC_Os06g37040, LOC_Os06g37100, LOC_Os06g37720, LOC_Os06g37740, LOC_Os06g37820, LOC_Os06g38609, LOC_Os06g39180, LOC_Os06g39240, LOC_Os06g39930, LOC_Os06g40480, LOC_Os06g41970, LOC_Os06g42190, LOC_Os06g42590, LOC_Os06g42980, LOC_Os06g43340, LOC_Os06g43460, LOC_Os06g44130, LOC_Os06g44240,
LOC_Os06g44400, LOC_Os06g44590, LOC_Os06g44950, LOC_Os06g45270, LOC_Os06g45520, LOC_Os06g45740, LOC_Os06g47380, LOC_Os06g48090, LOC_Os06g48360, LOC_Os06g48450, LOC_Os06g48470, LOC_Os06g48830, LOC_Os06g49500, LOC_Os06g50250, LOC_Os06g50270, LOC_Os06g50440, LOC_Os07g01410, LOC_Os07g03690, LOC_Os07g04580, LOC_Os07g04590, LOC_Os07g04620, LOC_Os07g04750, LOC_Os07g05180, LOC_Os07g05420, LOC_Os07g06000,
LOC_Os07g06274, LOC_Os07g06380, LOC_Os07g06840, LOC_Os07g07780, LOC_Os07g07840, LOC_Os07g09420, LOC_Os07g10050, LOC_Os07g10860, LOC_Os07g11070, LOC_Os07g11130, LOC_Os07g11610, LOC_Os07g12150, LOC_Os07g13540, LOC_Os07g13680, LOC_Os07g14514, LOC_Os07g15200, LOC_Os07g15210, LOC_Os07g15620, LOC_Os07g16510, LOC_Os07g17680, LOC_Os07g18820, LOC_Os07g19420, LOC_Os07g20250, LOC_Os07g22120, LOC_Os07g23070,
LOC_Os07g23280, LOC_Os07g23300, LOC_Os07g23840, LOC_Os07g23850, LOC_Os07g25090, LOC_Os07g25320, LOC_Os07g25660, LOC_Os07g26300, LOC_Os07g26790, LOC_Os07g27680, LOC_Os07g27720, LOC_Os07g28290, LOC_Os07g28490, LOC_Os07g28740, LOC_Os07g30040, LOC_Os07g30080, LOC_Os07g30360, LOC_Os07g30460, LOC_Os07g30920, LOC_Os07g31040, LOC_Os07g31170, LOC_Os07g31630, LOC_Os07g32250, LOC_Os07g32310, LOC_Os07g33010,
LOC_Os07g34810, LOC_Os07g35180, LOC_Os07g36630, LOC_Os07g36670, LOC_Os07g37200, LOC_Os07g38500, LOC_Os07g39410, LOC_Os07g40040, LOC_Os07g40360, LOC_Os07g40700, LOC_Os07g41140, LOC_Os07g41780, LOC_Os07g41880, LOC_Os07g42060, LOC_Os07g42460, LOC_Os07g43150, LOC_Os07g43750, LOC_Os07g44540, LOC_Os07g45020, LOC_Os07g45130, LOC_Os07g45420, LOC_Os07g45650, LOC_Os07g45940, LOC_Os07g46130, LOC_Os07g46260,
LOC_Os07g46270, LOC_Os07g46880, LOC_Os07g47740, LOC_Os07g49160, LOC_Os07g49430, LOC_Os08g02470, LOC_Os08g02560, LOC_Os08g02570, LOC_Os08g03220, LOC_Os08g03230, LOC_Os08g03930, LOC_Os08g03970, LOC_Os08g04150, LOC_Os08g05120, LOC_Os08g05370, LOC_Os08g05930, LOC_Os08g05960, LOC_Os08g06140, LOC_Os08g06290, LOC_Os08g06478, LOC_Os08g06570, LOC_Os08g07070, LOC_Os08g07130, LOC_Os08g07420, LOC_Os08g08700,
LOC_Os08g08770, LOC_Os08g09160, LOC_Os08g10060, LOC_Os08g10100, LOC_Os08g10160, LOC_Os08g11180, LOC_Os08g13219, LOC_Os08g13410, LOC_Os08g13540, LOC_Os08g13590, LOC_Os08g13750, LOC_Os08g14470, LOC_Os08g14540, LOC_Os08g14690, LOC_Os08g15300, LOC_Os08g15360, LOC_Os08g15480, LOC_Os08g15570, LOC_Os08g16700, LOC_Os08g16740, LOC_Os08g17850, LOC_Os08g18190, LOC_Os08g19114, LOC_Os08g19350, LOC_Os08g19390,
LOC_Os08g19440, LOC_Os08g20390, LOC_Os08g20720, LOC_Os08g21220, LOC_Os08g22610, LOC_Os08g23310, LOC_Os08g23630, LOC_Os08g24270, LOC_Os08g24630, LOC_Os08g24650, LOC_Os08g24730, LOC_Os08g24870, LOC_Os08g24990, LOC_Os08g25110, LOC_Os08g25560, LOC_Os08g25940, LOC_Os08g25970, LOC_Os08g27280, LOC_Os08g27320, LOC_Os08g28550, LOC_Os08g29230, LOC_Os08g29490, LOC_Os08g29550, LOC_Os08g29930, LOC_Os08g29940,
LOC_Os08g31280, LOC_Os08g31290, LOC_Os08g31940, LOC_Os08g32050, LOC_Os08g32300, LOC_Os08g32760, LOC_Os08g32930, LOC_Os08g33220, LOC_Os08g33260, LOC_Os08g33270, LOC_Os08g33570, LOC_Os08g35040, LOC_Os08g35330, LOC_Os08g35810, LOC_Os08g37530, LOC_Os08g37560, LOC_Os08g38490, LOC_Os08g39170, LOC_Os08g40310, LOC_Os08g40540, LOC_Os08g40555, LOC_Os08g40800, LOC_Os08g40960, LOC_Os08g41260, LOC_Os08g42650,
LOC_Os08g43530, LOC_Os08g44500, LOC_Os08g44700, LOC_Os08g44820, LOC_Os09g01006, LOC_Os09g01340, LOC_Os09g01530, LOC_Os09g01560, LOC_Os09g01570, LOC_Os09g01850, LOC_Os09g02190, LOC_Os09g03220, LOC_Os09g04420, LOC_Os09g04520, LOC_Os09g06990, LOC_Os09g07750, LOC_Os09g08180, LOC_Os09g08640, LOC_Os09g08650, LOC_Os09g08870, LOC_Os09g08900, LOC_Os09g09680, LOC_Os09g10240, LOC_Os09g10720, LOC_Os09g11040,
LOC_Os09g11100, LOC_Os09g11630, LOC_Os09g12130, LOC_Os09g13700, LOC_Os09g13850, LOC_Os09g14480, LOC_Os09g14720, LOC_Os09g14800, LOC_Os09g14830, LOC_Os09g15270, LOC_Os09g16370, LOC_Os09g16670, LOC_Os09g17360, LOC_Os09g17470, LOC_Os09g18070, LOC_Os09g19229, LOC_Os09g19290, LOC_Os09g19530, LOC_Os09g20760, LOC_Os09g20780, LOC_Os09g21200, LOC_Os09g21610, LOC_Os09g22120, LOC_Os09g22280, LOC_Os09g22360,
LOC_Os09g23120, LOC_Os09g23790, LOC_Os09g25120, LOC_Os09g25460, LOC_Os09g26004, LOC_Os09g26130, LOC_Os09g26730, LOC_Os09g27310, LOC_Os09g27440, LOC_Os09g27480, LOC_Os09g27760, LOC_Os09g29330, LOC_Os09g29500, LOC_Os09g30280, LOC_Os09g31442, LOC_Os09g31494, LOC_Os09g31950, LOC_Os09g32920, LOC_Os09g32930, LOC_Os09g34030, LOC_Os09g37170, LOC_Os09g37430, LOC_Os09g37580, LOC_Os09g37976, LOC_Os09g39290,
LOC_Os09g39450, LOC_Os09g39720, LOC_Os09g39790, LOC_Os09g39820, LOC_Os09g39900, LOC_Os09g40040, LOC_Os10g01360, LOC_Os10g01830, LOC_Os10g01970, LOC_Os10g02330, LOC_Os10g02420, LOC_Os10g02860, LOC_Os10g03190, LOC_Os10g04240, LOC_Os10g07010, LOC_Os10g07626, LOC_Os10g08300, LOC_Os10g08920, LOC_Os10g09130, LOC_Os10g09950, LOC_Os10g10810, LOC_Os10g10830, LOC_Os10g11034, LOC_Os10g11910, LOC_Os10g12030,
LOC_Os10g12232, LOC_Os10g13790, LOC_Os10g13980, LOC_Os10g14950, LOC_Os10g16860, LOC_Os10g17250, LOC_Os10g18400, LOC_Os10g20340, LOC_Os10g21620, LOC_Os10g22240, LOC_Os10g22550, LOC_Os10g22640, LOC_Os10g24640, LOC_Os10g24740, LOC_Os10g25280, LOC_Os10g26920, LOC_Os10g27390, LOC_Os10g28190, LOC_Os10g28470, LOC_Os10g29120, LOC_Os10g29180, LOC_Os10g30260, LOC_Os10g30660, LOC_Os10g31880, LOC_Os10g33010,
LOC_Os10g34450, LOC_Os10g35412, LOC_Os10g36280, LOC_Os10g38470, LOC_Os10g38640, LOC_Os10g39660, LOC_Os10g39870, LOC_Os10g42710, LOC_Os10g42999, LOC_Os11g02290, LOC_Os11g02750, LOC_Os11g03370, LOC_Os11g03640, LOC_Os11g05000, LOC_Os11g05930, LOC_Os11g06330, LOC_Os11g06340, LOC_Os11g06560, LOC_Os11g09240, LOC_Os11g09300, LOC_Os11g09414, LOC_Os11g09660, LOC_Os11g10470, LOC_Os11g10840, LOC_Os11g11830,
LOC_Os11g12100, LOC_Os11g12260, LOC_Os11g12690, LOC_Os11g13790, LOC_Os11g14970, LOC_Os11g15340, LOC_Os11g16340, LOC_Os11g16870, LOC_Os11g18290, LOC_Os11g18760, LOC_Os11g18910, LOC_Os11g19830, LOC_Os11g19880, LOC_Os11g19950, LOC_Os11g19960, LOC_Os11g20290, LOC_Os11g20400, LOC_Os11g20440, LOC_Os11g21850, LOC_Os11g21860, LOC_Os11g22160, LOC_Os11g22750, LOC_Os11g23100, LOC_Os11g23130, LOC_Os11g26440,
LOC_Os11g27060, LOC_Os11g27210, LOC_Os11g27220, LOC_Os11g28520, LOC_Os11g28550, LOC_Os11g28700, LOC_Os11g28710, LOC_Os11g28730, LOC_Os11g28850, LOC_Os11g29430, LOC_Os11g30530, LOC_Os11g30840, LOC_Os11g31490, LOC_Os11g31920, LOC_Os11g33070, LOC_Os11g33320, LOC_Os11g34410, LOC_Os11g34500, LOC_Os11g34600, LOC_Os11g34700, LOC_Os11g36280, LOC_Os11g36380, LOC_Os11g36640, LOC_Os11g37430, LOC_Os11g37820,
LOC_Os11g38540, LOC_Os11g39010, LOC_Os11g39410, LOC_Os11g39860, LOC_Os11g40060, LOC_Os11g40070, LOC_Os11g40820, LOC_Os11g41470, LOC_Os11g41760, LOC_Os11g42140, LOC_Os11g42860, LOC_Os11g42989, LOC_Os11g43049, LOC_Os11g43370, LOC_Os11g43420, LOC_Os11g43670, LOC_Os11g43710, LOC_Os11g44570, LOC_Os11g44650, LOC_Os11g45690, LOC_Os11g46806, LOC_Os11g46930, LOC_Os11g47190, LOC_Os11g47240, LOC_Os11g47430,
LOC_Os11g47620, LOC_Os12g01060, LOC_Os12g02240, LOC_Os12g02720, LOC_Os12g03010, LOC_Os12g04050, LOC_Os12g05480, LOC_Os12g05740, LOC_Os12g05750, LOC_Os12g06350, LOC_Os12g08650, LOC_Os12g08930, LOC_Os12g09164, LOC_Os12g10090, LOC_Os12g11760, LOC_Os12g12160, LOC_Os12g12330, LOC_Os12g12700, LOC_Os12g12790, LOC_Os12g13240, LOC_Os12g14250, LOC_Os12g14260, LOC_Os12g14510, LOC_Os12g14910, LOC_Os12g15370,
LOC_Os12g15560, LOC_Os12g15700, LOC_Os12g15880, LOC_Os12g16070, LOC_Os12g16440, LOC_Os12g16900, LOC_Os12g17200, LOC_Os12g17740, LOC_Os12g17780, LOC_Os12g18240, LOC_Os12g18990, LOC_Os12g20340, LOC_Os12g21624, LOC_Os12g21730, LOC_Os12g21780, LOC_Os12g21900, LOC_Os12g22410, LOC_Os12g22810, LOC_Os12g23230, LOC_Os12g23490, LOC_Os12g23920, LOC_Os12g24990, LOC_Os12g25959, LOC_Os12g26040, LOC_Os12g26240,
LOC_Os12g27120, LOC_Os12g27530, LOC_Os12g28150, LOC_Os12g28190, LOC_Os12g28290, LOC_Os12g28360, LOC_Os12g29190, LOC_Os12g30360, LOC_Os12g31190, LOC_Os12g31200, LOC_Os12g31280, LOC_Os12g32160, LOC_Os12g32360, LOC_Os12g32992, LOC_Os12g33320, LOC_Os12g33330, LOC_Os12g33680, LOC_Os12g34300, LOC_Os12g34630, LOC_Os12g35410, LOC_Os12g36780, LOC_Os12g37010, LOC_Os12g37340, LOC_Os12g37350, LOC_Os12g37460,
LOC_Os12g38190, LOC_Os12g38610, LOC_Os12g39590, LOC_Os12g39610, LOC_Os12g39780, LOC_Os12g40070, LOC_Os12g40310, LOC_Os12g40320, LOC_Os12g40350, LOC_Os12g40810, LOC_Os12g41000, LOC_Os12g41240, LOC_Os12g41715, LOC_Os12g42040, LOC_Os12g42680, LOC_Os12g42790, LOC_Os12g43460, NAC077, NINJA2

Regulon: LOC_Os05g35170 targets
